L-methionine biosynthesis via salvage pathway in Prunus yedoensis var. nudiflora

Class: Amino-acid biosynthesis. Proteins placed by automatic annotation (unreviewed entries).

Sub-pathway: L-methionine from S-methyl-5-thio-alpha-D-ribose 1-phosphate
Step 1 of 6: S-methyl-5-thioribose-1-phosphate isomerase (EC 5.3.1.23). Genes: Pyn_04128 (A0A314UGH4)
  5-(methylsulfanyl)-alpha-D-ribose 1-phosphate = 5-(methylsulfanyl)-D-ribulose 1-phosphate [RHEA:19989]
Step 3 of 6: acireductone synthase (EC 3.1.3.77); methylthioribulose 1-phosphate dehydratase (EC 4.2.1.109). Genes: Pyn_15249 (A0A314ZF90)
  5-methylsulfanyl-2,3-dioxopentyl phosphate + H2O = 1,2-dihydroxy-5-(methylsulfanyl)pent-1-en-3-one + phosphate [RHEA:21700]
  5-(methylsulfanyl)-D-ribulose 1-phosphate = 5-methylsulfanyl-2,3-dioxopentyl phosphate + H2O [RHEA:15549]
Step 5 of 6: acireductone dioxygenase (Fe(2+)-requiring) (EC 1.13.11.54); acireductone dioxygenase (Ni(2+)-requiring) (EC 1.13.11.53). Genes: Pyn_06579 (A0A314ZDD0)
  1,2-dihydroxy-5-(methylsulfanyl)pent-1-en-3-one + O2 = 4-methylsulfanyl-2-oxobutanoate + formate + 2 H(+) [RHEA:24504]
  1,2-dihydroxy-5-(methylsulfanyl)pent-1-en-3-one + O2 = 3-(methylsulfanyl)propanoate + CO + formate + 2 H(+) [RHEA:14161]
